1,3-propanediol biosynthesis (engineered) in Chordaria linearis
Subsystem of phaeogem Chordaria linearis, a genome-scale metabolic model of Chordaria linearis. It holds 6 reactions and 32 genes.

1. ATP:D-glucose 6-phosphotransferase
   D-glucopyranose + ATP => D-glucopyranose 6-phosphate + ADP + H+  (cytosol)
   Genes: (C_linearis_contig17_3998_1) or (C_linearis_contig29_7439_1) or (C_linearis_contig3_7792_1) or (C_linearis_contig31_8333_1) or (C_linearis_contig3_7638_1)

2. beta-D-Glucose 6-phosphate ketol-isomerase
   α-D-glucose 6-phosphate <=> β-D-fructofuranose 6-phosphate  (cytosol)
   Genes: (C_linearis_contig2_4957_1) or (C_linearis_contig20_5061_1) or (C_linearis_contig38_9451_1) or (C_linearis_contig62_13529_1)

3. 6-phosphofructokinase
   ATP + β-D-fructofuranose 6-phosphate => H+ + ADP + β-D-fructofuranose 1,6-bisphosphate  (cytosol)
   Genes: (C_linearis_contig15_3380_1) or (C_linearis_contig15_3381_1) or (C_linearis_contig13_2233_1) or (C_linearis_contig47_11095_1) or (C_linearis_contig8_15524_1) or (C_linearis_contig31_8423_1)

4. 1,6-Diphosphofructose aldolase
   β-D-fructofuranose 1,6-bisphosphate <=> D-glyceraldehyde 3-phosphate + glycerone phosphate  (cytosol)
   Genes: (C_linearis_contig59_12941_1) or (C_linearis_contig19_4463_1) or (C_linearis_contig14_2883_1) or (C_linearis_contig24_6160_1) or (C_linearis_contig23_5938_1) or (C_linearis_contig13_2305_1) or (C_linearis_contig42_10508_1) or (C_linearis_contig51_12003_1) or (C_linearis_contig20_5055_1)

5. sn-Glycerol-3-phosphate:NAD+ 2-oxidoreductase
   glycerone phosphate + NADH + H+ => NAD+ + sn-glycerol 3-phosphate  (cytosol)
   Genes: (C_linearis_contig4_10018_1) or (C_linearis_contig2_4745_1) or (C_linearis_contig25_6406_1) or (C_linearis_contig2_4976_1) or (C_linearis_contig3_7940_1) or (C_linearis_contig3_7940_1 and C_linearis_contig2_4976_1) or (C_linearis_contig2_4754_1 and C_linearis_contig2_4755_1)

6. Glycerol-3-phosphate phosphohydrolase
   sn-glycerol 3-phosphate + H2O => glycerol + phosphate  (cytosol)
   Genes: C_linearis_contig48_11261_1